# Lipid metabolism > phytosterol biosynthesis > plant sterol pathway > sterol C-22 desaturase

Organism: Selaginella moellendorffii
Source: MapMan bin assignment (PLAZA 5.0)

Genes assigned to this bin (1):
- SMO367G0132

Identifier: 5.5.1.9
Parent bin: Lipid metabolism > phytosterol biosynthesis > plant sterol pathway
